Membrane Lipid Metabolism in Sphingorhabdus marina DSM 22363
Subsystem of EMBL GEMs Sphingorhabdus marina DSM 22363, a genome-scale metabolic model of Sphingorhabdus marina DSM 22363. It holds 58 reactions and 38 genes.
The model file names no subsystems; reactions are grouped by the subsystem or pathway that their identifiers have in BiGG, VMH, KEGG or MetaCyc, so a group may be only a fragment of its pathway.

- 3-Oxooctadecanoyl-CoA + CoA ⇌ Acetyl-CoA + Palmitoyl-CoA (n-C16:0CoA) in the cytosol. Acetyl-CoA acyltransferase (hexadecanoyl-CoA), (r), encoded by WP_074203693.1 or WP_074203850.1.
- 2 Acetyl-CoA ⇌ Acetoacetyl-CoA + CoA in the cytosol. Acetyl-CoA C-acetyltransferase (EC 2.3.1.9), encoded by WP_074203322.1 or WP_074203693.1 or WP_074203850.1 or WP_074204998.1 or WP_074205862.1.
- Acetoacetyl-CoA + H+ + NADH ⇌ (S)-3-Hydroxybutanoyl-CoA + NAD+ in the cytosol. 3-hydroxyacyl-CoA dehydrogenase (acetoacetyl-CoA) (EC 1.1.1.35), encoded by WP_074204177.1.
- (S)-3-Hydroxybutanoyl-CoA ⇌ Crotonoyl-CoA + H2O in the cytosol. 3-hydroxyacyl-CoA dehydratase (3-hydroxybutanoyl-CoA) (EC 4.2.1.55), encoded by WP_074203255.1 or WP_074203490.1 or WP_074203498.1 or WP_074203637.1 or WP_074204641.1 or WP_074204867.1 or WP_074205889.1 or WP_074206338.1.
- Butanoyl-CoA + FAD ⇌ Crotonoyl-CoA + FADH2 in the cytosol. Acyl-CoA dehydrogenase (butanoyl-CoA) (EC 1.3.99.3), encoded by WP_074203393.1 or WP_074203429.1 or WP_074204068.1 or WP_074205713.1 or WP_074205891.1.
- (S)-3-Hydroxybutanoyl-CoA + NAD+ → Acetoacetyl-CoA + H+ + NADH in the cytosol. 3-hydroxyacyl-CoA dehydrogenase (acetoacetyl-CoA) (EC 1.1.1.35), encoded by WP_074203851.1.
- Acetoacetyl-CoA + CoA → 2 Acetyl-CoA in the cytosol. 3-ketoacyl-CoA thiolase (EC 2.3.1.9), encoded by WP_074203850.1 or WP_074205257.1.
- Acetyl-CoA + Butanoyl-CoA ⇌ 3-Oxohexanoyl-CoA + CoA in the cytosol. Acetyl-CoA C-acyltransferase (butanoyl-CoA) (r) (EC 2.3.1.9), encoded by WP_074203693.1 or WP_074203850.1.
- 3-Oxohexanoyl-CoA + H+ + NADH ⇌ (S)-3-Hydroxyhexanoyl-CoA + NAD+ in the cytosol. 3-hydroxyacyl-CoA dehydrogenase (3-oxohexanoyl-CoA) (EC 1.1.1.35), encoded by WP_074204177.1.
- (S)-3-Hydroxyhexanoyl-CoA ⇌ H2O + Trans-Hex-2-enoyl-CoA in the cytosol. 3-hydroxyacyl-CoA dehydratase (3-hydroxyhexanoyl-CoA) (EC 4.2.1.74), encoded by WP_074203382.1 or WP_074203490.1 or WP_074203498.1 or WP_074203637.1 or WP_074204641.1 or WP_074204747.1 or WP_074204867.1 or WP_074205889.1 or WP_074206338.1.
- FAD + Hexanoyl-CoA (n-C6:0CoA) ⇌ FADH2 + Trans-Hex-2-enoyl-CoA in the cytosol. Acyl-CoA dehydrogenase (hexanoyl-CoA) (EC 1.3.99.3), encoded by WP_074203393.1 or WP_074203429.1 or WP_074204068.1 or WP_074205713.1 or WP_074205891.1.
- (S)-3-Hydroxyhexanoyl-CoA + NAD+ → 3-Oxohexanoyl-CoA + H+ + NADH in the cytosol. 3-hydroxyacyl-CoA dehydrogenase (3-oxohexanoyl-CoA) (EC 1.1.1.35), encoded by WP_074203851.1.
- Acetyl-CoA + Hexanoyl-CoA (n-C6:0CoA) ⇌ 3-Oxooctanoyl-CoA + CoA in the cytosol. Acetyl-CoA C-acyltransferase (hexanoyl-CoA) (r) (EC 2.3.1.9), encoded by WP_074203693.1 or WP_074203850.1.
- 3-Oxooctanoyl-CoA + H+ + NADH ⇌ (S)-3-Hydroxyoctanoyl-CoA + NAD+ in the cytosol. 3-hydroxyacyl-CoA dehydrogenase (3-oxooctanoyl-CoA) (EC 1.1.1.35), encoded by WP_074204177.1.
- (S)-3-Hydroxyoctanoyl-CoA ⇌ H2O + Trans-Oct-2-enoyl-CoA in the cytosol. 3-hydroxyacyl-CoA dehydratase (3-hydroxyoctanoyl-CoA) (EC 4.2.1.74), encoded by WP_074203382.1 or WP_074203490.1 or WP_074203498.1 or WP_074203637.1 or WP_074204641.1 or WP_074204747.1 or WP_074204867.1 or WP_074205889.1 or WP_074206338.1.
- FAD + Octanoyl-CoA (n-C8:0CoA) ⇌ FADH2 + Trans-Oct-2-enoyl-CoA in the cytosol. Acyl-CoA dehydrogenase (octanoyl-CoA) (EC 1.3.99.3), encoded by WP_074203393.1 or WP_074203429.1 or WP_074204068.1 or WP_074205713.1.
- (S)-3-Hydroxyoctanoyl-CoA + NAD+ → 3-Oxooctanoyl-CoA + H+ + NADH in the cytosol. 3-hydroxyacyl-CoA dehydrogenase (3-oxooctanoyl-CoA) (EC 1.1.1.35), encoded by WP_074203851.1.
- Acetyl-CoA + Octanoyl-CoA (n-C8:0CoA) ⇌ 3-Oxodecanoyl-CoA + CoA in the cytosol. Acetyl-CoA C-acyltransferase (octanoyl-CoA) (r) (EC 2.3.1.9), encoded by WP_074203693.1 or WP_074203850.1.
- 3-Oxodecanoyl-CoA + H+ + NADH ⇌ (S)-3-Hydroxydecanoyl-CoA + NAD+ in the cytosol. 3-hydroxyacyl-CoA dehydrogenase (3-oxodecanoyl-CoA) (EC 1.1.1.35), encoded by WP_074204177.1.
- (S)-3-Hydroxydecanoyl-CoA ⇌ Trans-Dec-2-enoyl-CoA + H2O in the cytosol. 3-hydroxyacyl-CoA dehydratase (3-hydroxydecanoyl-CoA) (EC 4.2.1.74), encoded by WP_074203382.1 or WP_074203490.1 or WP_074203498.1 or WP_074203637.1 or WP_074204641.1 or WP_074204747.1 or WP_074204867.1 or WP_074205889.1 or WP_074206338.1.
- Decanoyl-CoA (n-C10:0CoA) + FAD ⇌ Trans-Dec-2-enoyl-CoA + FADH2 in the cytosol. Acyl-CoA dehydrogenase (decanoyl-CoA) (EC 1.3.99.3), encoded by WP_074203393.1 or WP_074203429.1 or WP_074204068.1 or WP_074205713.1.
- (S)-3-Hydroxydecanoyl-CoA + NAD+ → 3-Oxodecanoyl-CoA + H+ + NADH in the cytosol. 3-hydroxyacyl-CoA dehydrogenase (3-oxodecanoyl-CoA) (EC 1.1.1.35), encoded by WP_074203851.1.
- Acetyl-CoA + Dodecanoyl-CoA (n-C12:0CoA) ⇌ 3-Oxotetradecanoyl-CoA + CoA in the cytosol. Acetyl-CoA C-acyltransferase (dodecanoyl-CoA) (r) (EC 2.3.1.9), encoded by WP_074203693.1 or WP_074203850.1.
- 3-Oxotetradecanoyl-CoA + H+ + NADH ⇌ (S)-3-Hydroxytetradecanoyl-CoA + NAD+ in the cytosol. 3-hydroxyacyl-CoA dehydrogenase (3-oxotetradecanoyl-CoA) (EC 1.1.1.35), encoded by WP_074204177.1.
- (S)-3-Hydroxytetradecanoyl-CoA ⇌ H2O + Trans-Tetradec-2-enoyl-CoA in the cytosol. 3-hydroxyacyl-CoA dehydratase (3-hydroxytetradecanoyl-CoA) (EC 4.2.1.74), encoded by WP_074203382.1 or WP_074203490.1 or WP_074203498.1 or WP_074203637.1 or WP_074204641.1 or WP_074204747.1 or WP_074204867.1 or WP_074205889.1 or WP_074206338.1.
- FAD + Tetradecanoyl-CoA (n-C14:0CoA) ⇌ FADH2 + Trans-Tetradec-2-enoyl-CoA in the cytosol. Acyl-CoA dehydrogenase (tetradecanoyl-CoA) (EC 1.3.99.3), encoded by WP_074203393.1 or WP_074203429.1 or WP_074204068.1 or WP_074205713.1.
- Tetradecenoyl-CoA (n-C14:1CoA) ⇌ Trans-Tetradec-2-enoyl-CoA in the cytosol. 3-cis-2-trans-enoyl-CoA isomerase (EC 5.3.3.8), encoded by WP_074203490.1 or WP_074203498.1 or WP_074203637.1 or WP_074204641.1 or WP_074204867.1 or WP_074206338.1.
- (S)-3-Hydroxytetradecanoyl-CoA + NAD+ → 3-Oxotetradecanoyl-CoA + H+ + NADH in the cytosol. 3-hydroxyacyl-CoA dehydrogenase (3-oxotetradecanoyl-CoA) (EC 1.1.1.35), encoded by WP_074203851.1.
- Acetyl-CoA + Tetradecanoyl-CoA (n-C14:0CoA) ⇌ 3-Oxohexadecanoyl-CoA + CoA in the cytosol. Acetyl-CoA C-acyltransferase (tetradecanoyl-CoA) (r) (EC 2.3.1.9), encoded by WP_074203693.1 or WP_074203850.1.
- 3-Oxohexadecanoyl-CoA + H+ + NADH ⇌ (S)-3-Hydroxyhexadecanoyl-CoA + NAD+ in the cytosol. 3-hydroxyacyl-CoA dehydrogenase (3-oxohexadecanoyl-CoA) (EC 1.1.1.35), encoded by WP_074204177.1.
- (S)-3-Hydroxyhexadecanoyl-CoA ⇌ H2O + Trans-Hexadec-2-enoyl-CoA in the cytosol. 3-hydroxyacyl-CoA dehydratase (3-hydroxyhexadecanoyl-CoA) (EC 4.2.1.74), encoded by WP_074203382.1 or WP_074203490.1 or WP_074203498.1 or WP_074203637.1 or WP_074204641.1 or WP_074204747.1 or WP_074204867.1 or WP_074205889.1 or WP_074206338.1.
- FAD + Palmitoyl-CoA (n-C16:0CoA) ⇌ FADH2 + Trans-Hexadec-2-enoyl-CoA in the cytosol. Acyl-CoA dehydrogenase (hexadecanoyl-CoA) (EC 1.3.99.3), encoded by WP_074203393.1 or WP_074203429.1 or WP_074204068.1 or WP_074205713.1.
- Hexadecenoyl-CoA (n-C16:1CoA) ⇌ Trans-Hexadec-2-enoyl-CoA in the cytosol. 3-cis-2-trans-enoyl-CoA isomerase (EC 5.3.3.8), encoded by WP_074203490.1 or WP_074203498.1 or WP_074203637.1 or WP_074204641.1 or WP_074204867.1 or WP_074206338.1.
- (S)-3-Hydroxyhexadecanoyl-CoA + NAD+ → 3-Oxohexadecanoyl-CoA + H+ + NADH in the cytosol. 3-hydroxyacyl-CoA dehydrogenase (3-oxohexadecanoyl-CoA) (EC 1.1.1.35), encoded by WP_074203851.1.
- Acetyl-CoA + ATP + Bicarbonate → ADP + H+ + Malonyl-CoA + Phosphate in the cytosol. Acetyl-CoA carboxylase (EC 6.4.1.2), encoded by WP_074203955.1 and WP_074204887.1 and WP_074205695.1 and WP_074205836.1.
- Acyl carrier protein + Malonyl-CoA ⇌ CoA + Malonyl-[acyl-carrier protein] in the cytosol. Malonyl-CoA-ACP transacylase (EC 2.3.1.86), encoded by WP_074205384.1.
- Acetoacetyl-ACP + 14 H+ + 4 Malonyl-[acyl-carrier protein] + 10 NADPH → 4 Acyl carrier protein + 4 CO2 + Dodecanoyl-ACP (n-C12:0ACP) + 5 H2O + 10 NADP+ in the cytosol. Fatty acid biosynthesis (n-C12:0), encoded by (WP_074205249.1 and WP_074205250.1 and WP_074205251.1 and WP_074205385.1) or (WP_074205249.1 and WP_074205250.1 and WP_074205385.1 and WP_074205766.1) or (WP_074205249.1 and WP_074205251.1 and WP_074205385.1 and WP_074205388.1) or (WP_074205249.1 and WP_074205385.1 and WP_074205388.1 and WP_074205766.1).
- Acyl carrier protein + Acetyl-CoA ⇌ Acetyl-ACP + CoA in the cytosol. Acetyl-CoA ACP transacylase (EC 2.3.1.86), encoded by WP_074203310.1 or WP_074205113.1 or WP_074205250.1 or WP_074205388.1 or (WP_074203310.1 and WP_074205387.1).
- Acetyl-ACP + H+ + Malonyl-[acyl-carrier protein] → Acyl carrier protein + Acetoacetyl-ACP + CO2 in the cytosol. Beta-ketoacyl-ACP synthase (EC 2.3.1.86), encoded by WP_074203310.1 or WP_074205113.1 or WP_074205250.1 or WP_074205388.1.
- Acetoacetyl-ACP + 17 H+ + 5 Malonyl-[acyl-carrier protein] + 12 NADPH → 5 Acyl carrier protein + 5 CO2 + 6 H2O + Myristoyl-ACP (n-C14:0ACP) + 12 NADP+ in the cytosol. Fatty acid biosynthesis (n-C14:0), encoded by (WP_074205249.1 and WP_074205250.1 and WP_074205251.1 and WP_074205385.1) or (WP_074205249.1 and WP_074205250.1 and WP_074205385.1 and WP_074205766.1) or (WP_074205249.1 and WP_074205251.1 and WP_074205385.1 and WP_074205388.1) or (WP_074205249.1 and WP_074205385.1 and WP_074205388.1 and WP_074205766.1).
- Acetoacetyl-ACP + 16 H+ + 5 Malonyl-[acyl-carrier protein] + 11 NADPH → 5 Acyl carrier protein + 5 CO2 + 6 H2O + 11 NADP+ + Cis-tetradec-7-enoyl-[acyl-carrier protein] (n-C14:1) in the cytosol. Fatty acid biosynthesis (n-C14:1), encoded by WP_074205249.1 and WP_074205250.1 and WP_074205251.1 and WP_074205385.1 and WP_074205766.1.
- Acetoacetyl-ACP + 20 H+ + 6 Malonyl-[acyl-carrier protein] + 14 NADPH → 6 Acyl carrier protein + 6 CO2 + 7 H2O + 14 NADP+ + Palmitoyl-ACP (n-C16:0ACP) in the cytosol. Fatty acid biosynthesis (n-C16:0), encoded by (WP_074205249.1 and WP_074205250.1 and WP_074205251.1 and WP_074205385.1) or (WP_074205249.1 and WP_074205250.1 and WP_074205385.1 and WP_074205766.1) or (WP_074205249.1 and WP_074205251.1 and WP_074205385.1 and WP_074205388.1) or (WP_074205249.1 and WP_074205385.1 and WP_074205388.1 and WP_074205766.1).
- Acetoacetyl-ACP + 19 H+ + 6 Malonyl-[acyl-carrier protein] + 13 NADPH → 6 Acyl carrier protein + 6 CO2 + 7 H2O + Cis-hexadec-9-enoyl-[acyl-carrier protein] (n-C16:1) + 13 NADP+ in the cytosol. Fatty acid biosynthesis (n-C16:1), encoded by WP_074205249.1 and WP_074205250.1 and WP_074205251.1 and WP_074205385.1 and WP_074205766.1.
- Acetoacetyl-ACP + 22 H+ + 7 Malonyl-[acyl-carrier protein] + 15 NADPH → 7 Acyl carrier protein + 7 CO2 + 8 H2O + 15 NADP+ + Cis-octadec-11-enoyl-[acyl-carrier protein] (n-C18:1) in the cytosol. Fatty acid biosynthesis (n-C18:1), encoded by WP_074205249.1 and WP_074205250.1 and WP_074205251.1 and WP_074205385.1 and WP_074205388.1 and WP_074205766.1.
- Dodecanoyl-ACP (n-C12:0ACP) + 2 H+ + Malonyl-[acyl-carrier protein] + NADPH → (R)-3-Hydroxytetradecanoyl-[acyl-carrier protein] + Acyl carrier protein + CO2 + NADP+ in the cytosol. 3-hydroxy-myristoyl-ACP synthesis, encoded by (WP_074205250.1 and WP_074205385.1) or (WP_074205385.1 and WP_074205388.1).
- Acetyl-CoA + H+ + Malonyl-[acyl-carrier protein] → Acetoacetyl-ACP + CO2 + CoA in the cytosol. Beta-ketoacyl-ACP synthase (2) (EC 2.3.1.180), encoded by WP_074203310.1 or WP_074205113.1 or WP_074205388.1.
- H+ + Malonyl-[acyl-carrier protein] → Acetyl-ACP + CO2 in the cytosol. Malonyl-ACP decarboxylase (EC 4.1.1.87), encoded by WP_074203310.1 or WP_074205113.1 or WP_074205250.1 or WP_074205388.1.
- Dodecanoyl-CoA (n-C12:0CoA) + FAD → Trans-Dodec-2-enoyl-CoA + FADH2 in the cytosol. Acyl-CoA dehydrogenase (dodecanoyl-CoA) (EC 1.3.99.3), encoded by WP_074203393.1 or WP_074203429.1 or WP_074204068.1 or WP_074205713.1.
- (S)-3-Hydroxydodecanoyl-CoA ⇌ Trans-Dodec-2-enoyl-CoA + H2O in the cytosol. 3-hydroxyacyl-CoA dehydratase (3-hydroxydodecanoyl-CoA) (EC 4.2.1.74), encoded by WP_074203490.1 or WP_074203498.1 or WP_074203637.1 or WP_074204641.1 or WP_074204867.1 or WP_074205889.1 or WP_074206338.1.
- FAD + Stearoyl-CoA (n-C18:0CoA) ⇌ FADH2 + Trans-Octadec-2-enoyl-CoA in the cytosol. Acyl-CoA dehydrogenase (octadecanoyl-CoA), encoded by WP_074203393.1 or WP_074203429.1 or WP_074204068.1 or WP_074205713.1.
- Octadecenoyl-CoA (n-C18:1CoA) ⇌ Trans-Octadec-2-enoyl-CoA in the cytosol. 3-cis-2-trans-enoyl-CoA isomerase (EC 5.3.3.8), encoded by WP_074203490.1 or WP_074203498.1 or WP_074203637.1 or WP_074204641.1 or WP_074204867.1 or WP_074206338.1.
- (S)-3-Hydroxyoctadecanoyl-CoA ⇌ H2O + Trans-Octadec-2-enoyl-CoA in the cytosol. 3-hydroxyacyl-CoA dehydratase (3-hydroxyoctadecanoyl-CoA) (EC 4.2.1.134), encoded by WP_074203490.1 or WP_074203498.1 or WP_074203637.1 or WP_074204641.1 or WP_074204867.1 or WP_074206338.1.
- 3-Oxooctadecanoyl-CoA + H+ + NADH ⇌ (S)-3-Hydroxyoctadecanoyl-CoA + NAD+ in the cytosol. 3-hydroxyacyl-CoA dehydrogenase (3-oxooctadecanoyl-CoA), peroxisomal (EC 1.1.1.35), encoded by WP_074204177.1.
- 3-Oxododecanoyl-CoA + CoA → Acetyl-CoA + Decanoyl-CoA (n-C10:0CoA) in the cytosol. Acetyl-CoA C-acyltransferase (decanoyl-CoA) (r) (EC 2.3.1.9), encoded by WP_074203693.1 or WP_074203850.1.
- H2O + 0.02 CDPdiacylglycerol (E coli) → CMP + 2 H+ + 0.02 Phosphatidate (E.coli) in the cytosol. CDP-Diacylglycerol pyrophostatase (Ecoli), no gene assigned.
- CTP + H+ + 0.02 Phosphatidate (E.coli) ⇌ Diphosphate + 0.02 CDPdiacylglycerol (E coli) in the cytosol. CDP-Diacylglycerol synthetase (Ecoli), encoded by WP_074205770.1.
- 3-Oxododecanoyl-CoA + H+ + NADH ⇌ (S)-3-Hydroxydodecanoyl-CoA + NAD+ in the cytosol. 3-hydroxyacyl-CoA dehydrogenase (3-oxododecanoyl-CoA) (EC 1.1.1.35), encoded by WP_074204177.1.
- (S)-3-Hydroxydodecanoyl-CoA + NAD+ → 3-Oxododecanoyl-CoA + H+ + NADH in the cytosol. 3-hydroxyacyl-CoA dehydrogenase (3-oxododecanoyl-CoA) (EC 1.1.1.35), encoded by WP_074203851.1.

Genes: WP_074203322.1, WP_074203693.1, WP_074203850.1, WP_074204998.1, WP_074205862.1, WP_074203955.1, WP_074204887.1, WP_074205695.1, WP_074205836.1, WP_074203393.1, WP_074203429.1, WP_074204068.1, WP_074205713.1, WP_074205891.1, WP_074203310.1, WP_074205113.1, WP_074205250.1, WP_074205388.1, WP_074205387.1, WP_074205249.1, WP_074205251.1, WP_074205385.1, WP_074205766.1, WP_074203490.1, WP_074203498.1, WP_074203637.1, WP_074204641.1, WP_074204867.1, WP_074206338.1, WP_074205770.1, WP_074203255.1, WP_074205889.1, WP_074203382.1, WP_074204747.1, WP_074204177.1, WP_074203851.1, WP_074205257.1, WP_074205384.1